Organism: Chroogloeocystis siderophila 5.2 s.c.1. Proteins placed by automatic annotation (unreviewed entries).

Member: apolipoprotein N-acyltransferase (EC 2.3.1.269). Genes: lnt (NIES1031_08515, A0A1U7HUU4)
  N-terminal S-1,2-diacyl-sn-glyceryl-L-cysteinyl-[lipoprotein] + a glycerophospholipid = N-acyl-S-1,2-diacyl-sn-glyceryl-L-cysteinyl-[lipoprotein] + a 2-acyl-sn-glycero-3-phospholipid + H(+) [RHEA:48228]

Pathway: lipoprotein biosynthesis (N-acyl transfer) (protein modification) in Chroogloeocystis siderophila 5.2 s.c.1.
